Phosphate and sulfur in Gimesia maris DSM 8797
Subsystem of EMBL GEMs Gimesia maris DSM 8797, a genome-scale metabolic model of Gimesia maris DSM 8797. It holds 3 reactions and 1 gene.
The model file names no subsystems; reactions are grouped by the subsystem or pathway that their identifiers have in BiGG, VMH, KEGG or MetaCyc, so a group may be only a fragment of its pathway.

1. FMN dependent monooxygenase  hexanesulfonate
   O2 + Flavin mononucleotide reduced + Hexanesulfonate → FMN + H+ + H2O + Sulfite + Hexanal  (cytosol)

2. Sulfite reductase  NADPH2, EC 1.8.1.2
   4 H+ + 3 Nicotinamide adenine dinucleotide phosphate - reduced + Sulfite → 3 H2O + Hydrogen sulfide + 3 Nicotinamide adenine dinucleotide phosphate  (cytosol)
   Genes: GmarT_RS19350

3. FMN dependent monooxygenase  taurine
   O2 + Taurine + Flavin mononucleotide reduced → FMN + H+ + H2O + Sulfite + Aminoacetaldehyde  (cytosol)